Organism: Mucilaginibacter oryzae. Proteins placed by automatic annotation (unreviewed entries).

Member: acyl phosphate:glycerol-3-phosphate acyltransferase (EC 2.3.1.275). Genes: plsY (LX99_02816, A0A316HD42)
  an acyl phosphate + sn-glycerol 3-phosphate = a 1-acyl-sn-glycero-3-phosphate + phosphate [RHEA:34075]
Member: phosphate acyltransferase (EC 2.3.1.274). Genes: plsX (LX99_04769, A0A316GY80)
  a fatty acyl-[ACP] + phosphate = an acyl phosphate + holo-[ACP] [RHEA:42292]

Pathway: phospholipid metabolism (lipid metabolism) in Mucilaginibacter oryzae.
